Pathway: Base excision repair - Edwardsiella ictaluri
KEGG pathway eic03410
Organism: Edwardsiella ictaluri (Prokaryotes > Bacteria > Enterobacteria > Edwardsiella)
Projected from a reference pathway through KEGG orthologs, so not all of it need apply to this organism.
Class: Genetic Information Processing > Replication and repair

Base excision repair (BER) is the predominant DNA damage repair pathway for the processing of small base lesions, derived from oxidation and alkylation damages. BER is normally defined as DNA repair initiated by lesion-specific DNA glycosylases and completed by either of the two sub-pathways: short-patch BER where only one nucleotide is replaced and long-patch BER where 2-13 nucleotides are replaced. Each sub-pathway of BER relies on the formation of protein complexes that assemble at the site of the DNA lesion and facilitate repair in a coordinated fashion. This process of complex formation appears to provide an increase in specificity and efficiency to the BER pathway, thereby facilitating the maintenance of genome integrity by preventing the accumulation of highly toxic repair intermediates.

Genes
* NT01EI_2092: endonuclease III, putative [K10773; EC 3.2.2.-, 4.2.99.18]
* NT01EI_3061: uracil-DNA glycosylase, putative [K03648; EC 3.2.2.27]
* NT01EI_0272: A/G-specific adenine glycosylase, putative [K03575; EC 3.2.2.31]
* NT01EI_0059: formamidopyrimidine-DNA glycosylase, putative [K10563; EC 3.2.2.23, 4.2.99.18]
* NT01EI_2874: endonuclease VIII, putative [K05522; EC 3.2.2.-, 4.2.99.18]
* NT01EI_0017: DNA-3-methyladenine glycosylase 1, putative [K01246; EC 3.2.2.20]
* NT01EI_0523: hypothetical protein [K03649; EC 3.2.2.28]
* NT01EI_1653: exodeoxyribonuclease III, putative [K01142; EC 3.1.11.2]
* NT01EI_1290: apurinic endonuclease (APN1) [K01151; EC 3.1.21.2]
* NT01EI_3873: DNA polymerase I, putative [K02335; EC 2.7.7.7]
* NT01EI_3340: single-stranded-DNA-specific exonuclease RecJ, putative [K07462; EC 3.1.-.-]
* NT01EI_1249: DNA ligase, NAD-dependent, putative [K01972; EC 6.5.1.2]
